A KEGG organism pathway
Organism: Rhizobium favelukesii (Prokaryotes > Bacteria > Alphaproteobacteria > Rhizobium)
The steps and any description are KEGG's general ones. This genome's genes are matched to them by orthology.

Reaction sequence 1 (genes listed for only part of it)
1. L-Glutamate => 4-Aminobutanoate. Reaction R00261. No gene is listed for this step.
2. 4-Aminobutanoate <=> Succinate semialdehyde. 4-Aminobutanoate + 2-Oxoglutarate <=> Succinate semialdehyde + L-Glutamate (R01648, EC 2.6.1.19). Catalysed by 4-aminobutyrate aminotransferase: gabT (LPU83_0163).
3. Succinate semialdehyde => Succinate. Succinate semialdehyde + NAD+ + H2O <=> Succinate + NADH + H+ (R00713, EC 1.2.1.16). Catalysed by succinate-semialdehyde dehydrogenase / glutarate-semialdehyde dehydrogenase: gabDch (LPU83_0164), gabD1 (LPU83_pLPU83d0734), gabD5 (LPU83_pLPU83d1378), LPU83_pLPU83d1699. Alternatively: Succinate semialdehyde + NADP+ + H2O <=> Succinate + NADPH + H+ (R00714, EC 1.2.1.16, 1.2.1.79). Catalysed by succinate-semialdehyde dehydrogenase / glutarate-semialdehyde dehydrogenase: gabDch, gabD1, gabD5, LPU83_pLPU83d1699.

Further reactions
L-Glutamate <=> Ammonia + 2-Oxoglutarate. L-Glutamate + NAD+ + H2O <=> 2-Oxoglutarate + Ammonia + NADH + H+ (R00243, EC 1.4.1.2). Catalysed by glutamate dehydrogenase: LPU83_4185.
L-Glutamate <=> Ammonia + 2-Oxoglutarate. L-Glutamate + NADP+ + H2O <=> 2-Oxoglutarate + Ammonia + NADPH + H+ (R00248, EC 1.4.1.13). Catalysed by glutamate synthase (NADPH) large chain: gltB3 (LPU83_3559); glutamate synthase (NADPH) small chain: gltD (LPU83_3558).
L-Glutamine + 2-Oxoglutarate => L-Glutamate. 2 L-Glutamate + NADP+ <=> L-Glutamine + 2-Oxoglutarate + NADPH + H+ (R00114, EC 1.4.1.13). Catalysed by glutamate synthase (NADPH) large chain: gltB3; glutamate synthase (NADPH) small chain: gltD.
L-Glutamate => L-Glutamine. ATP + L-Glutamate + Ammonia <=> ADP + Orthophosphate + L-Glutamine (R00253, EC 6.3.1.2). Catalysed by glutamine synthetase: glnA1 (LPU83_0845), glnA3 (LPU83_1288), glnA5 (LPU83_2462), glnA7 (LPU83_2772), glnT (LPU83_pLPU83c0694), glnII (LPU83_pLPU83d1475).
L-Glutamine => Ammonia + L-Glutamate. L-Glutamine + H2O <=> L-Glutamate + Ammonia (R00256, EC 3.5.1.2, 6.3.5.5). Catalysed by glutaminase: glsA (LPU83_2292); carbamoyl-phosphate synthase large subunit: carB (LPU83_2872); carbamoyl-phosphate synthase small subunit: carA (LPU83_2860); phosphoribosylformylglycinamidine synthase subunit PurQ / glutaminase: purQ (LPU83_2306).
L-Glutamine => Carbamoyl phosphate. 2 ATP + L-Glutamine + HCO3- + H2O <=> 2 ADP + Orthophosphate + L-Glutamate + Carbamoyl phosphate (R00575, EC 6.3.5.5). Catalysed by carbamoyl-phosphate synthase large subunit: carB; carbamoyl-phosphate synthase small subunit: carA.
L-Glutamine => D-Glucosamine 6-phosphate. L-Glutamine + D-Fructose 6-phosphate <=> L-Glutamate + D-Glucosamine 6-phosphate (R00768, EC 2.6.1.16). Catalysed by glutamine---fructose-6-phosphate transaminase (isomerizing): glmS1 (LPU83_2453), glmS3 (LPU83_4077).
L-Glutamine => 5-Phosphoribosylamine. 5-Phosphoribosylamine + Diphosphate + L-Glutamate <=> L-Glutamine + 5-Phospho-alpha-D-ribose 1-diphosphate + H2O (R01072, EC 2.4.2.14). Catalysed by amidophosphoribosyltransferase: purF (LPU83_1380).
(S)-1-Pyrroline-5-carboxylate <=> L-Glutamate. (S)-1-Pyrroline-5-carboxylate + NAD+ + 2 H2O <=> L-Glutamate + NADH + H+ (R00707, EC 1.2.1.88). Catalysed by RHH-type transcriptional regulator, proline utilization regulon repressor / proline dehydrogenase / delta 1-pyrroline-5-carboxylate dehydrogenase: putA (LPU83_pLPU83d1781).
(S)-1-Pyrroline-5-carboxylate <=> L-Glutamate. (S)-1-Pyrroline-5-carboxylate + NADP+ + 2 H2O <=> L-Glutamate + NADPH + H+ (R00708, EC 1.2.1.88). Catalysed by RHH-type transcriptional regulator, proline utilization regulon repressor / proline dehydrogenase / delta 1-pyrroline-5-carboxylate dehydrogenase: putA.
Pyruvate => L-Alanine. L-Alanine + NAD+ + H2O <=> Pyruvate + Ammonia + NADH + H+ (R00396, EC 1.4.1.1). Catalysed by alanine dehydrogenase: ald (LPU83_1830).
L-Aspartate <=> Oxaloacetate. L-Aspartate + 2-Oxoglutarate <=> Oxaloacetate + L-Glutamate (R00355, EC 2.6.1.1). Catalysed by aspartate aminotransferase: aatA (LPU83_2893), aatB (LPU83_pLPU83d0022), aatA (LPU83_pLPU83d1524); aspartate aminotransferase: tyrB (LPU83_pLPU83c0648), tyrB (LPU83_pLPU83d0478).
L-Aspartate => Oxaloacetate. L-Aspartate + H2O + Oxygen <=> Oxaloacetate + Ammonia + Hydrogen peroxide (R00357, EC 1.4.3.16). Catalysed by L-aspartate oxidase: nadB (LPU83_pLPU83d1489).
L-Aspartate => L-Alanine. L-Aspartate <=> L-Alanine + CO2 (R00397, EC 4.1.1.12). Catalysed by aspartate 4-decarboxylase: asdA (LPU83_pLPU83c0641).
L-Aspartate <=> D-Aspartate (R00491, EC 5.1.1.13). Catalysed by aspartate racemase: asr (LPU83_2654).
L-Aspartate => N6-(1,2-Dicarboxyethyl)-AMP. GTP + IMP + L-Aspartate <=> GDP + Orthophosphate + N6-(1,2-Dicarboxyethyl)-AMP (R01135, EC 6.3.4.4). Catalysed by adenylosuccinate synthase: purA (LPU83_3221).
N6-(1,2-Dicarboxyethyl)-AMP => Fumarate. N6-(1,2-Dicarboxyethyl)-AMP <=> Fumarate + AMP (R01083, EC 4.3.2.2). Catalysed by adenylosuccinate lyase: purB (LPU83_2314).
L-Aspartate => N-Carbamoyl-L-aspartate. Carbamoyl phosphate + L-Aspartate <=> Orthophosphate + N-Carbamoyl-L-aspartate (R01397, EC 2.1.3.2). Catalysed by aspartate carbamoyltransferase catalytic subunit: pyrB (LPU83_1698).
L-Aspartate => N-(L-Arginino)succinate. ATP + L-Citrulline + L-Aspartate <=> AMP + Diphosphate + N-(L-Arginino)succinate (R01954, EC 6.3.4.5). Catalysed by argininosuccinate synthase: argG (LPU83_3954).
N-(L-Arginino)succinate => Fumarate. N-(L-Arginino)succinate <=> Fumarate + L-Arginine (R01086, EC 4.3.2.1). Catalysed by argininosuccinate lyase: argH (LPU83_3820).

Compounds on the reference map, across all species
Ammonia; Pyruvate; L-Glutamate; 2-Oxoglutarate; Oxaloacetate; L-Alanine; Succinate; L-Aspartate; L-Glutamine; Fumarate; L-Asparagine; Citrate; Carbamoyl phosphate; Succinate semialdehyde; 4-Aminobutanoate; D-Glucosamine 6-phosphate; D-Aspartate; N-Carbamoyl-L-aspartate; 2-Oxoglutaramate; N-Acetyl-L-aspartate; 2-Oxosuccinamate; 5-Phosphoribosylamine; N-(L-Arginino)succinate; N6-(1,2-Dicarboxyethyl)-AMP; (S)-1-Pyrroline-5-carboxylate; N-Acetylaspartylglutamate; beta-Citryl-L-glutamate; N-Acetylaspartylglutamylglutamate

This pathway is Alanine, aspartate and glutamate metabolism - Rhizobium favelukesii.
KEGG pathway rhl00250
Class: Metabolism > Amino acid metabolism

Related pathways
Glycolysis / Gluconeogenesis; Citrate cycle (TCA cycle); Arginine biosynthesis; Purine metabolism; Pyrimidine metabolism; Glycine, serine and threonine metabolism; Monobactam biosynthesis; Lysine biosynthesis; Arginine and proline metabolism; Histidine metabolism; beta-Alanine metabolism; Cyanoamino acid metabolism; D-Amino acid metabolism; Glutathione metabolism; Amino sugar and nucleotide sugar metabolism; Pyruvate metabolism; Glyoxylate and dicarboxylate metabolism; Butanoate metabolism; C5-Branched dibasic acid metabolism; Nicotinate and nicotinamide metabolism; Pantothenate and CoA biosynthesis; Porphyrin metabolism; Nitrogen metabolism
